A KEGG organism pathway
Organism: Mycolicibacterium phlei (Prokaryotes > Bacteria > Actinomycetota > Mycolicibacterium)
Derived from the reference map by orthology, which does not show that the pathway is active here.
Only part of this genome's gene assignments is listed here.

[Genes]
* gadB (MPHLCCUG_01428): Glutamate decarboxylase [K01580; EC 4.1.1.15]
* aroG_1 (MPHLCCUG_01443): 3-deoxy-7-phosphoheptulonate synthase [K01626; EC 2.5.1.54]
* aroG_2 (MPHLCCUG_03308): 3-deoxy-7-phosphoheptulonate synthase [K01626; EC 2.5.1.54]
* trpE (MPHLCCUG_02801): anthranilate synthase component I [K01657; EC 4.1.3.27]
* MPHLCCUG_03318: Long-chain-fatty-acid--CoA ligase FadD15 [K01897; EC 6.2.1.3]
* MPHLCCUG_03821: Long-chain-fatty-acid--CoA ligase FadD13 [K01897; EC 6.2.1.3]
* lcfB_11 (MPHLCCUG_04167): Long-chain-fatty-acid--CoA ligase [K01897; EC 6.2.1.3]
* baiB_1 (MPHLCCUG_04171): Bile acid-coenzyme A ligase [K01897; EC 6.2.1.3]
* lptB_1 (MPHLCCUG_02766): branched-chain amino acid transport system ATP-binding protein [K01995]
* lptB_2 (MPHLCCUG_04692): branched-chain amino acid transport system ATP-binding protein [K01995]
* livF_1 (MPHLCCUG_02765): branched-chain amino acid transport system ATP-binding protein [K01996]
* livF_3 (MPHLCCUG_04691): branched-chain amino acid transport system ATP-binding protein [K01996]
* livH_1 (MPHLCCUG_02768): branched-chain amino acid transport system permease protein [K01997]
* livH_3 (MPHLCCUG_04690): branched-chain amino acid transport system permease protein [K01997]
* MPHLCCUG_04693: hypothetical protein [K01999]
* gsiA_1 (MPHLCCUG_00910): peptide/nickel transport system ATP-binding protein [K02031, K02032]
* gsiA_2 (MPHLCCUG_01975): peptide/nickel transport system ATP-binding protein [K02031, K02032]
* gsiA_3 (MPHLCCUG_03417): peptide/nickel transport system ATP-binding protein [K02031, K02032]
* ddpD (MPHLCCUG_04552): peptide/nickel transport system ATP-binding protein [K02031]
* oppD (MPHLCCUG_04735): peptide/nickel transport system ATP-binding protein [K02031]
* oppF (MPHLCCUG_04736): peptide/nickel transport system ATP-binding protein [K02032]
* oppB_2 (MPHLCCUG_04734): Oligopeptide transport system permease protein OppB [K02033]
* cysA_3 (MPHLCCUG_04959): putative spermidine/putrescine transport system ATP-binding protein [K02052]
* potB_4 (MPHLCCUG_04960): putative spermidine/putrescine transport system permease protein [K02053]
* cysW_3 (MPHLCCUG_04961): putative spermidine/putrescine transport system permease protein [K02054]
* idiA (MPHLCCUG_04962): putative spermidine/putrescine transport system substrate-binding protein [K02055]
* secA_1 (MPHLCCUG_01656): preprotein translocase subunit SecA [K03070; EC 7.4.2.8]
* secA_2 (MPHLCCUG_02348): preprotein translocase subunit SecA [K03070; EC 7.4.2.8]
* secE (MPHLCCUG_01197): preprotein translocase subunit SecE [K03073]
* secY (MPHLCCUG_01351): preprotein translocase subunit SecY [K03076]
* ffh (MPHLCCUG_02100): signal recognition particle subunit SRP54 [K03106; EC 3.6.5.4]
* ftsY (MPHLCCUG_02096): fused signal recognition particle receptor [K03110]
* yidC (MPHLCCUG_05212): YidC/Oxa1 family membrane protein insertase [K03217]
* crp_1 (MPHLCCUG_00393): CRP/FNR family transcriptional regulator, cyclic AMP receptor protein [K10914]
* crp_2 (MPHLCCUG_05100): CRP/FNR family transcriptional regulator, cyclic AMP receptor protein [K10914]
* ribD_1 (MPHLCCUG_02923): diaminohydroxyphosphoribosylaminopyrimidine deaminase / 5-amino-6-(5-phosphoribosylamino)uracil reductase [K11752; EC 3.5.4.26, 1.1.1.193]
* aiiA_2 (MPHLCCUG_01980): N-acyl homoserine lactone hydrolase [K13075; EC 3.1.1.81]
* gadC (MPHLCCUG_02167): glutamate:GABA antiporter [K20265]
* MPHLCCUG_04627: hypothetical protein [K20276]

The pathway described above: Quorum sensing - Mycolicibacterium phlei
KEGG pathway mphl02024
Class: Cellular Processes > Cellular community - prokaryotes
